A KEGG organism pathway
Organism: Stutzerimonas balearica (Prokaryotes > Bacteria > other Gammaproteobacteria > Stutzerimonas)
Derived from the reference map by orthology, which does not show that the pathway is active here.

[Reaction sequence 1]
Step 1: Phosphoenolpyruvate + D-Erythrose 4-phosphate => 2-Dehydro-3-deoxy-D-arabino-heptonate 7-phosphate. Phosphoenolpyruvate + D-Erythrose 4-phosphate + H2O <=> 2-Dehydro-3-deoxy-D-arabino-heptonate 7-phosphate + Orthophosphate (R01826, EC 2.5.1.54). Catalysed by 3-deoxy-7-phosphoheptulonate synthase: CL52_08525, CL52_06610, CL52_12135.
Step 2: 2-Dehydro-3-deoxy-D-arabino-heptonate 7-phosphate => 3-Dehydroquinate. 2-Dehydro-3-deoxy-D-arabino-heptonate 7-phosphate <=> 3-Dehydroquinate + Orthophosphate (R03083, EC 4.2.3.4). Catalysed by 3-dehydroquinate synthase: CL52_02640.
Step 3: 3-Dehydroquinate <=> 3-Dehydroshikimate. 3-Dehydroquinate <=> 3-Dehydroshikimate + H2O (R03084, EC 4.2.1.10). Catalysed by 3-dehydroquinate dehydratase II: CL52_04695.
Step 4: 3-Dehydroshikimate <=> Shikimate. Shikimate + NADP+ <=> 3-Dehydroshikimate + NADPH + H+ (R02413, EC 1.1.1.25). Catalysed by shikimate dehydrogenase: aroE (CL52_00155).
Step 5: Shikimate => Shikimate 3-phosphate. ATP + Shikimate <=> ADP + Shikimate 3-phosphate (R02412, EC 2.7.1.71). Catalysed by shikimate kinase: CL52_02635.
Step 6: Shikimate 3-phosphate <=> 5-O-(1-Carboxyvinyl)-3-phosphoshikimate. Phosphoenolpyruvate + Shikimate 3-phosphate <=> Orthophosphate + 5-O-(1-Carboxyvinyl)-3-phosphoshikimate (R03460, EC 2.5.1.19). Catalysed by cyclohexadieny/prephenate dehydrogenase / 3-phosphoshikimate 1-carboxyvinyltransferase: CL52_07885.
Step 7: 5-O-(1-Carboxyvinyl)-3-phosphoshikimate => Chorismate. 5-O-(1-Carboxyvinyl)-3-phosphoshikimate <=> Chorismate + Orthophosphate (R01714, EC 4.2.3.5). Catalysed by chorismate synthase: CL52_07950.

[Reaction sequence 2]
Step 1: Chorismate => Anthranilate. Chorismate + Ammonia <=> Anthranilate + Pyruvate + H2O (R00985, EC 4.1.3.27). Catalysed by anthranilate synthase component I: CL52_02880; anthranilate synthase component II: CL52_02885. Alternatively: Chorismate + L-Glutamine <=> Anthranilate + Pyruvate + L-Glutamate (R00986, EC 4.1.3.27). Catalysed by anthranilate synthase component I: CL52_02880; anthranilate synthase component II: CL52_02885.
Step 2: Anthranilate <=> N-(5-Phospho-D-ribosyl)anthranilate. N-(5-Phospho-D-ribosyl)anthranilate + Diphosphate <=> Anthranilate + 5-Phospho-alpha-D-ribose 1-diphosphate (R01073, EC 2.4.2.18). Catalysed by anthranilate phosphoribosyltransferase: trpD (CL52_02890).
Step 3: N-(5-Phospho-D-ribosyl)anthranilate <=> 1-(2-Carboxyphenylamino)-1-deoxy-D-ribulose 5-phosphate (R03509, EC 5.3.1.24). Catalysed by phosphoribosylanthranilate isomerase: CL52_11680.
Step 4: 1-(2-Carboxyphenylamino)-1-deoxy-D-ribulose 5-phosphate <=> Indoleglycerol phosphate. 1-(2-Carboxyphenylamino)-1-deoxy-D-ribulose 5-phosphate <=> Indoleglycerol phosphate + CO2 + H2O (R03508, EC 4.1.1.48). Catalysed by indole-3-glycerol phosphate synthase: trpC (CL52_02895).
Step 5: Indoleglycerol phosphate <=> L-Tryptophan. L-Serine + Indoleglycerol phosphate <=> L-Tryptophan + D-Glyceraldehyde 3-phosphate + H2O (R02722, EC 4.2.1.20). Catalysed by tryptophan synthase alpha chain: trpA (CL52_00245); tryptophan synthase beta chain: CL52_00250, CL52_11950.

[Reaction sequence 3]
Step 1: Chorismate <=> Prephenate (R01715, EC 5.4.99.5). Catalysed by chorismate mutase / prephenate dehydratase: CL52_07875.
Step 2: Prephenate => Phenylpyruvate. Prephenate <=> Phenylpyruvate + H2O + CO2 (R01373, EC 4.2.1.51). Catalysed by chorismate mutase / prephenate dehydratase: CL52_07875.
Step 3: Phenylpyruvate <=> L-Phenylalanine. L-Phenylalanine + 2-Oxoglutarate <=> Phenylpyruvate + L-Glutamate (R00694, EC 2.6.1.1, 2.6.1.57, 2.6.1.9). Catalysed by aspartate aminotransferase: CL52_17040; histidinol-phosphate aminotransferase: CL52_07880, CL52_16125; aromatic-amino-acid transaminase: CL52_13505.

[Reaction sequence 4]
Step 1: Chorismate <=> Prephenate. Reaction R01715 (CL52_07875), as in step 1 of reaction sequence 3.
Step 2: Prephenate => L-Arogenate. Oxaloacetate + L-Arogenate <=> L-Aspartate + Prephenate (R01731, EC 2.6.1.57). Catalysed by aromatic-amino-acid transaminase: CL52_13505.
Step 3: L-Arogenate => L-Tyrosine. L-Arogenate + NAD+ <=> L-Tyrosine + CO2 + NADH + H+ (R00732, EC 1.3.1.43). Catalysed by cyclohexadieny/prephenate dehydrogenase / 3-phosphoshikimate 1-carboxyvinyltransferase: CL52_07885.

[Reaction sequence 5]
Step 1: Chorismate <=> Prephenate. Reaction R01715 (CL52_07875), as in step 1 of reaction sequence 3.
Step 2: Prephenate <=> 3-(4-Hydroxyphenyl)pyruvate. Prephenate + NAD+ <=> 3-(4-Hydroxyphenyl)pyruvate + CO2 + NADH + H+ (R01728, EC 1.3.1.12). Catalysed by cyclohexadieny/prephenate dehydrogenase / 3-phosphoshikimate 1-carboxyvinyltransferase: CL52_07885.
Step 3: 3-(4-Hydroxyphenyl)pyruvate <=> L-Tyrosine. L-Tyrosine + 2-Oxoglutarate <=> 3-(4-Hydroxyphenyl)pyruvate + L-Glutamate (R00734, EC 2.6.1.1, 2.6.1.57, 2.6.1.9). Catalysed by aspartate aminotransferase: CL52_17040; histidinol-phosphate aminotransferase: CL52_07880, CL52_16125; aromatic-amino-acid transaminase: CL52_13505.

[Further reactions]
  L-Arogenate => L-Phenylalanine. L-Arogenate <=> L-Phenylalanine + H2O + CO2 (R00691, EC 4.2.1.51). Catalysed by chorismate mutase / prephenate dehydratase: CL52_07875.
  3-Dehydroshikimate => 3,4-Dihydroxybenzoate. 3-Dehydroshikimate <=> 3,4-Dihydroxybenzoate + H2O (R01627, EC 4.2.1.118). Catalysed by 3-dehydroshikimate dehydratase: CL52_19705.
  Indoleglycerol phosphate <=> Indole. Indoleglycerol phosphate <=> Indole + D-Glyceraldehyde 3-phosphate (R02340, EC 4.2.1.20). Catalysed by tryptophan synthase alpha chain: trpA; tryptophan synthase beta chain: CL52_00250, CL52_11950.
  Indole => L-Tryptophan. L-Serine + Indole <=> L-Tryptophan + H2O (R00674, EC 4.2.1.20). Catalysed by tryptophan synthase alpha chain: trpA; tryptophan synthase beta chain: CL52_00250, CL52_11950.
  L-Phenylalanine => L-Tyrosine. Tetrahydrobiopterin + L-Phenylalanine + Oxygen <=> Dihydrobiopterin + L-Tyrosine + H2O (R01795, EC 1.14.16.1). Catalysed by phenylalanine-4-hydroxylase: phhA (CL52_17030).

Name of this pathway: Phenylalanine, tyrosine and tryptophan biosynthesis - Stutzerimonas balearica
KEGG pathway pbm00400
Class: Metabolism > Amino acid metabolism

[Modules complete in this genome]
  Shikimate pathway, phosphoenolpyruvate + erythrose-4P => chorismate (M00022)
  Tryptophan biosynthesis, chorismate => tryptophan (M00023)
  Phenylalanine biosynthesis, chorismate => phenylpyruvate => phenylalanine (M00024)
  Tyrosine biosynthesis, chorismate => arogenate => tyrosine (M00040)
